Aminoacyl-tRNA biosynthesis in Thalassiosira pseudonana CCMP1335
Subsystem of Path2Models BMID000000140726, a genome-scale metabolic model of Thalassiosira pseudonana CCMP1335. It holds 23 reactions and 37 genes.
The model assigns no subsystems; reactions are grouped by the KEGG pathway of their KEGG reaction, so a group may be only a fragment of its pathway. Arrows are two-way because the pipeline did not curate directions.

1. selenophosphate:O-phospho-L-seryl-tRNA(Sec) selenium transferase (MNXR60697_i), EC 2.9.1.2
   selenophosphate + H2O + O-Phosphoseryl-tRNA(Sec) <=> 2 phosphate + L-selenocysteinyl-tRNA(Sec)  (intracellular)
   Genes: THAPSDRAFT_262555
   KEGG R08224

2. 10-Formyltetrahydrofolate:L-methionyl-tRNA N-formyltransferase (MNXR55425_i), EC 2.1.2.9
   (6S)-5,6,7,8-tetrahydrofolate + N-formylmethionyl-tRNA(fMet) <=> 10-formyltetrahydrofolate(2-) + Met-tRNA(Met)  (intracellular)
   Genes: MTF1 [THAPSDRAFT_34771]
   KEGG R03940

3. L-Methionine:tRNAMet ligase (AMP-forming) (MNXR48613_i), EC 6.1.1.10
   H(+) + diphosphate(3-) + AMP + Met-tRNA(Met) <=> ATP + L-methionine zwitterion + tRNA(Met)  (intracellular)
   Genes: MTS1 [THAPSDRAFT_13572]
   KEGG R03659

4. L-glutamate:tRNA(Glu) ligase (AMP-forming) (MNXR48752_i), EC 6.1.1.17, 6.1.1.24
   ATP + L-glutamate + tRNA(Glu) <=> diphosphate(3-) + AMP + L-glutamyl-tRNA(Glu)  (intracellular)
   Genes: THAPSDRAFT_38909 or THAPSDRAFT_42226
   KEGG R05578

5. L-Isoleucine:tRNA(Ile) ligase (AMP-forming) (MNXR48610_i), EC 6.1.1.5
   H(+) + diphosphate(3-) + AMP + L-isoleucyl-tRNA(Ile) <=> L-isoleucine zwitterion + ATP + tRNA(Ile)  (intracellular)
   Genes: ITS2 [THAPSDRAFT_26726] or ITS1 [THAPSDRAFT_36339]
   KEGG R03656

6. L-Asparagine:tRNA(Asn) ligase (AMP-forming) (MNXR48605_i), EC 6.1.1.22
   H(+) + diphosphate(3-) + AMP + Asn-tRNA(Asn) <=> L-asparagine zwitterion + ATP + tRNA(Asn)  (intracellular)
   Genes: THAPSDRAFT_26191 or THAPSDRAFT_40463
   KEGG R03648

7. L-Histidine:tRNA(His) ligase (AMP-forming) (MNXR48609_i), EC 6.1.1.21
   H(+) + diphosphate(3-) + AMP + L-histidyl-tRNA(His) <=> L-histidine zwitterion + ATP + tRNA(His)  (intracellular)
   Genes: THAPSDRAFT_42621 or THAPSDRAFT_5078
   KEGG R03655

8. L-Phenylalanine:tRNA(Ala) ligase (AMP-forming) (MNXR48614_i), EC 6.1.1.20
   H(+) + diphosphate(3-) + AMP + L-phenylalanyl-tRNA(Phe) <=> ATP + tRNA(Phe) + L-phenylalanine  (intracellular)
   Genes: THAPSDRAFT_24163 or THAPSDRAFT_25960 or THAPSDRAFT_262926 or THAPSDRAFT_33046
   KEGG R03660

9. L-Arginine:tRNA(Arg) ligase (AMP-forming) (MNXR48603_i), EC 6.1.1.19
   2 H(+) + diphosphate(3-) + AMP + Arg-tRNA(Arg) <=> ATP + L-argininium(1+) + tRNA(Arg)  (intracellular)
   Genes: THAPSDRAFT_40028 or THAPSDRAFT_42213
   KEGG R03646

10. L-Glutamine:tRNA(Gln) ligase (AMP-forming) (MNXR35885_i), EC 6.1.1.18
   H(+) + diphosphate(3-) + AMP + Gln-tRNA(Gln) <=> ATP + L-glutamine zwitterion + tRNA(Gln)  (intracellular)
   Genes: THAPSDRAFT_13806
   KEGG R03652

11. L-Cysteine:tRNA(Cys) ligase (AMP-forming) (MNXR55176_i), EC 6.1.1.16
   H(+) + ATP + L-cysteine zwitterion + tRNA(Cys) <=> diphosphate(3-) + AMP + L-cysteinyl-tRNA(Cys)  (intracellular)
   Genes: CTS1 [THAPSDRAFT_1499] or CTS2 [THAPSDRAFT_261633]
   KEGG R03650

12. glycine:tRNA(Gly) ligase (AMP-forming) (MNXR48608_i), EC 6.1.1.14
   H(+) + diphosphate(3-) + AMP + glycyl-tRNA(Gly) <=> glycine + ATP + tRNA(Gly)  (intracellular)
   Genes: THAPSDRAFT_39255
   KEGG R03654

13. L-Aspartate:tRNA(Asp) ligase (AMP-forming) (MNXR55086_i), EC 6.1.1.12, 6.1.1.23
   ATP + L-aspartate(1-) + tRNA(Asp) <=> diphosphate(3-) + AMP + L-aspartyl-tRNA(Asn)  (intracellular)
   Genes: THAPSDRAFT_268068 or THAPS_6988
   KEGG R05577

14. L-Serine:tRNA(Ser) ligase (AMP-forming) (MNXR48615_i), EC 6.1.1.11
   H(+) + diphosphate(3-) + AMP + L-seryl-tRNA(Ser) <=> ATP + L-serine + tRNA(Ser)  (intracellular)
   Genes: THAPSDRAFT_269399
   KEGG R03662

15. L-serine:tRNASec ligase (AMP-forming) (MNXR60695_i), EC 6.1.1.11
   H(+) + ATP + L-serine + tRNA(Sec) <=> diphosphate(3-) + AMP + L-seryl-tRNA(Sec)  (intracellular)
   Genes: THAPSDRAFT_269399
   KEGG R08218

16. L-Valine:tRNAVal ligase (AMP-forming) (MNXR50045_i), EC 6.1.1.9
   H(+) + diphosphate(3-) + AMP + L-valyl-tRNA(Val) <=> L-valine zwitterion + ATP + tRNA(Val)  (intracellular)
   Genes: THAPSDRAFT_42971 or VTS1 [THAPS_269966]
   KEGG R03665

17. L-Alanine:tRNA(Ala) ligase (AMP-forming) (MNXR39686_i), EC 6.1.1.7
   H(+) + diphosphate(3-) + AMP + Ala-tRNA(Ala) <=> ATP + L-alanine zwitterion + tRNA(Ala)  (intracellular)
   Genes: ALATS1 [THAPSDRAFT_38248] or ALATS2 [THAPSDRAFT_40774]
   KEGG R03038

18. L-Lysine:tRNALys ligase (AMP-forming) (MNXR55679_i), EC 6.1.1.6
   H(+) + ATP + L-lysinium(1+) + MNXM95609 <=> diphosphate(3-) + AMP + L-lysyl-tRNA(Lys)  (intracellular)
   Genes: THAPSDRAFT_29232 or THAPSDRAFT_33044
   KEGG R03658

19. L-Leucine:tRNA(Leu) ligase (AMP-forming) (MNXR48611_i), EC 6.1.1.4
   H(+) + diphosphate(3-) + AMP + Leu-tRNA(Leu) <=> L-leucine zwitterion + ATP + tRNA(Leu)  (intracellular)
   Genes: ITS3 [THAPSDRAFT_39979]
   KEGG R03657

20. L-Threonine:tRNA(Thr) ligase (AMP-forming) (MNXR48616_i), EC 6.1.1.3
   H(+) + diphosphate(3-) + AMP + L-threonyl-tRNA(Thr) <=> L-threonine zwitterion + ATP + tRNA(Thr)  (intracellular)
   Genes: THAPSDRAFT_22770 or THAPSDRAFT_40034
   KEGG R03663

21. L-Tryptophan -tRNA(Trp) ligase (AMP-forming) (MNXR48617_i), EC 6.1.1.2
   H(+) + diphosphate(3-) + AMP + L-tryptophyl-tRNA(Trp) <=> ATP + tRNA(Trp) + L-tryptophan zwitterion  (intracellular)
   Genes: TPS1 [THAPSDRAFT_43160]
   KEGG R03664

22. L-Tyrosine:tRNA(Tyr) ligase (AMP-forming) (MNXR39679_i), EC 6.1.1.1
   H(+) + diphosphate(3-) + AMP + L-tyrosyl-tRNA(Tyr) <=> ATP + L-tyrosine zwitterion + tRNA(Tyr)  (intracellular)
   Genes: THAPSDRAFT_15976
   KEGG R02918

23. L-proline:tRNA(Pro) ligase (AMP-forming) (MNXR39691_i), EC 6.1.1.15
   H(+) + diphosphate(3-) + AMP + L-prolyl-tRNA(Pro) <=> L-proline + ATP + tRNA(Pro)  (intracellular)
   Genes: THAPSDRAFT_264365 or THAPSDRAFT_32053
   KEGG R03661